Spermidine biosynthesis in Neptunomonas japonica JAMM 1380

Class: Amine and polyamine biosynthesis. Proteins placed by automatic annotation (unreviewed entries).

Sub-pathway: spermidine from putrescine
Step 1 of 1: spermidine synthase (EC 2.5.1.16). Genes: speE (NEJAP_1631, A0A7R6P981)
  S-adenosyl 3-(methylsulfanyl)propylamine + putrescine = S-methyl-5'-thioadenosine + spermidine + H(+) [RHEA:12721]
